Lipoprotein biosynthesis (diacylglyceryl transfer) in Pediococcus claussenii ATCC BAA-344

Class: Protein modification. Proteins placed by automatic annotation (unreviewed entries).

Member: phosphatidylglycerol--prolipoprotein diacylglyceryl transferase (EC 2.5.1.145). Genes: lgt (PECL_533, G8PC15)
  L-cysteinyl-[prolipoprotein] + a 1,2-diacyl-sn-glycero-3-phospho-(1'-sn-glycerol) = an S-1,2-diacyl-sn-glyceryl-L-cysteinyl-[prolipoprotein] + sn-glycerol 1-phosphate + H(+) [RHEA:56712]
